Suzetrigine mechanism for pain relief
Gallus gallus pathway, WikiPathways WP5558
This pathway was inferred from Homo sapiens pathway WP5558.gpml (WP5558_r140521) with a 100.0% conversion rate.
Classified as: pain receptor cell; drug pathway; peripheral sensory neuron; sensory neuron of dorsal root ganglion

Suzetrigine (trade name Journavx) is an oral medication used to manage moderate to severe acute pain. It is a non-opioid, small-molecule analgesic that functions by selectively inhibiting Nav1.8-dependent pain signaling pathways in the peripheral nervous system. Unlike opioids, suzetrigine is non-addictive.

Inspired by Figure 2 in Cho et al. (2025)00028-8).

Interactions (the order is not curated; it follows the arrows of the diagram):
1. Na⁺ is linked to Na⁺
2. Nociceptor -> Pain

Also drawn, without a connecting line: SCN11A; Na⁺

Genes and proteins (1): SCN11A

Metabolites: Na⁺, Suzetrigine

Diagram labels: Brain; Extracellular; Intracellular; Spinal cord; Pain signal (Action potential); Nociceptor
References:
- Cho, Eun Bee et al. (2025) Suzetrigine for moderate to severe acute pain Trends in Phamacological Sciences. PMID 40133193